plant sterol biosynthesis II

Organism: Zea mays P39
Source: MaizeGDB_E2P2_P39 E2P2 pathway table (computationally predicted pathway/genome database)

Steps:
[epoxysqualene biosynthesis]
1. 2 (2E,6E)-farnesyl diphosphate + NAD(P)H + H+ <=> squalene + 2 diphosphate + NAD(P)+ (EC 2.5.1.21; RXN-13162)
   enzyme: squalene synthase, encoded by Zm00040ab064970, Zm00040ab226920
2. squalene + dioxygen + a reduced [NADPH-hemoprotein reductase] => (3S)-2,3-epoxy-2,3-dihydrosqualene + H2O + an oxidized [NADPH-hemoprotein reductase] (EC 1.14.14.17; SQUALENE-MONOOXYGENASE-RXN)
   enzyme: squalene monooxygenase, encoded by Zm00040ab010210, Zm00040ab424430
3. (3S)-2,3-epoxy-2,3-dihydrosqualene => cycloartenol (EC 5.4.99.8; CYCLOARTENOL-SYNTHASE-RXN)
   enzyme: cycloartenol synthase, encoded by Zm00040ab096470, Zm00040ab222460, Zm00040ab247130, Zm00040ab358220, Zm00040ab358230, Zm00040ab440690
4. cycloartenol + 2 ferrocytochrome b5 + dioxygen + 2 H+ => 4α-hydroxymethyl,4β,14α-dimethyl-9β,19-cyclo-5α-cholest-24-en-3β-ol + 2 ferricytochrome b5 + H2O (EC 1.14.13; RXN-11946)
   no enzyme is linked to this step in the database
5. 4α-hydroxymethyl,4β,14α-dimethyl-9β,19-cyclo-5α-cholest-24-en-3β-ol + 2 ferrocytochrome b5 + dioxygen + 2 H+ => 4α-formyl,4β,14α-dimethyl-9β,19-cyclo-5α-cholest-24-en-3β-ol + 2 ferricytochrome b5 + 2 H2O (EC 1.14.13; RXN-11947)
   no enzyme is linked to this step in the database
6. 4α-formyl,4β,14α-dimethyl-9β,19-cyclo-5α-cholest-24-en-3β-ol + 2 ferrocytochrome b5 + dioxygen + H+ => 4α-carboxy,4β,14α-dimethyl-9β,19-cyclo-5α-cholest-24-en-3β-ol + 2 ferricytochrome b5 + H2O (EC 1.14.13; RXN-11948)
   no enzyme is linked to this step in the database
7. 4α-carboxy,4β,14α-dimethyl-9β,19-cyclo-5α-cholest-24-en-3β-ol + NAD+ => 4α,14α-dimethyl-9β,19-cyclo-5α-cholest-24-en-3-one + NADH + CO2 (EC 1.1.1; RXN-11949)
   no enzyme is linked to this step in the database
8. 2 H+ + 2 NADPH + 4α,14α-dimethyl-9β,19-cyclo-5α-cholest-24-en-3-one => 2 NADP+ + 2 4α,14α-dimethyl-9β,19-cyclo-5α-cholest-24-en-3β-ol (EC 1.1.1; RXN-11950)
   no enzyme is linked to this step in the database
9. 4α,14α-dimethyl-9β,19-cyclo-5α-cholest-24-en-3β-ol => 4α,14α-dimethyl-5α-cholesta-8,24-dien-3β-ol (EC 5.5.1; RXN-11876)
   no enzyme is linked to this step in the database
10. 4α,14α-dimethyl-5α-cholesta-8,24-dien-3β-ol + 3 dioxygen + 3 reduced [NADPH-hemoprotein reductase] => 4α-methyl-5α-cholesta-8,14,24-trien-3β-ol + formate + 4 H2O + 3 oxidized [NADPH-hemoprotein reductase] + H+ (EC 1.14.14.154; RXN-11881)
   no enzyme is linked to this step in the database
11. 4α-methyl-5α-cholesta-8,14,24-trien-3β-ol + NADPH + H+ => 4α-methyl-zymosterol + NADP+ (EC 1.3.1; RXN-11878)
   no enzyme is linked to this step in the database
12. 4α-methyl-zymosterol <=> 4α-methyl-5α-cholesta-7,24-dien-3β-ol (EC 5.3.3.5; RXN-11884)
   no enzyme is linked to this step in the database
13. 4α-methyl-5α-cholesta-7,24-dien-3β-ol + dioxygen + 2 ferrocytochrome b5 + 2 H+ => 4α-hydroxymethyl-5α-cholesta-7,24-dien-3β-ol + 2 ferricytochrome b5 + H2O (EC 1.14.13; RXN-11956)
   no enzyme is linked to this step in the database
14. 4α-hydroxymethyl-5α-cholesta-7,24-dien-3β-ol + dioxygen + 2 ferrocytochrome b5 + 2 H+ => 4α-formyl-5α-cholesta-7,24-dien-3β-ol + 2 ferricytochrome b5 + 2 H2O (EC 1.14.13; RXN-11957)
   no enzyme is linked to this step in the database
15. 4α-formyl-5α-cholesta-7,24-dien-3β-ol + dioxygen + 2 ferrocytochrome b5 + H+ => 4α-carboxy-5α-cholesta-7,24-dien-3β-ol + 2 ferricytochrome b5 + H2O (EC 1.14.13; RXN-11958)
   no enzyme is linked to this step in the database
16. 4α-carboxy-5α-cholesta-7,24-dien-3β-ol + NAD+ => 5α-cholesta-7,24-dien-3-one + NADH + CO2 (EC 1.1.1.eh; RXN-11959)
   no enzyme is linked to this step in the database
17. 2 H+ + 2 NADPH + 5α-cholesta-7,24-dien-3-one => 2 NADP+ + 2 5α-cholesta-7,24-dien-3β-ol (EC 1.1.1; RXN-11961)
   no enzyme is linked to this step in the database
18. 5α-cholesta-7,24-dien-3β-ol + 2 ferrocytochrome b5 + dioxygen + 2 H+ => 7-dehydrodesmosterol + 2 ferricytochrome b5 + 2 H2O (EC 1.14.19.20; RXN-11887)
   enzyme: Delta(7)-sterol 5(6)-desaturase, encoded by Zm00040ab133120, Zm00040ab357230
19. 7-dehydrodesmosterol + NADPH + H+ => desmosterol + NADP+ (EC 1.3.1.21; RXN66-27)
   enzyme: 7-dehydrocholesterol reductase, encoded by Zm00040ab257260
20. desmosterol + NADPH + H+ => cholesterol + NADP+ (EC 1.3.1.72; RXN66-28)
   enzyme: Delta(24)-sterol reductase, encoded by Zm00040ab203610, Zm00040ab243990

Genes (15): Zm00040ab064970, Zm00040ab226920, Zm00040ab010210, Zm00040ab424430, Zm00040ab096470, Zm00040ab222460, Zm00040ab247130, Zm00040ab358220, Zm00040ab358230, Zm00040ab440690, Zm00040ab133120, Zm00040ab357230, Zm00040ab257260, Zm00040ab203610, Zm00040ab243990

Identifier: PWY-6663
Synonyms: cholesterol biosynthesis IV (plants)
Pathway class: Triterpenoid Biosynthesis; Sterol Biosynthesis
Sub-pathways: epoxysqualene biosynthesis
Linked pathways: (2E,6E)-farnesyl diphosphate -> trans, trans-farnesyl diphosphate biosynthesis
Evidence in the reference record: computational

Summary (from the reference record of this pathway):
General Background Sterols are isoprenoid-derived molecules that have essential functions in eukaryotes in general, and in higher plants in particular. In vertebrates cholesterol is by far the major sterol, whereas a mixture of various sterols is present in higher plants: sitosterol (usually predominant), stigmasterol, campesterol, isofucosterol, brassicasterol and cholesterol. Sterols are present in three forms: free sterols (the major form with a free 3β-hydroxyl), steryl esters and steryl glucosides. Free sterols are integral components of the membrane lipid bilayer and thus interact with some molecular species of phosphoglycero(sphingo) lipids. The extent of this interaction plays a functional role in the regulation of membrane fluidity and permeability. Sterols have also been shown to play important roles in embryonic development of vertebrates and the formation of membrane microdomains (rafts), which may constitute signaling centers for multiple pathways [PMID 11278759]. Finally, sterols are precursors of compounds with a high physiological activity such as brassinosteroids, an important class of plant hormones involved in growth and development [PMID 8602526], ecdysteroids in invertebrates [PMID 7791536] and plants, and antheridiol and oogoniols, sexual pheromones of aquatic fungi belonging to the saprolegniale class [PMID 1913877]. In plants: There is evidence that cholesterol is made in small amounts in Arabidopsis [PMID 12215500, 11319028] and pea [PMID 10198111] under normal conditions, though it may be present at higher levels in some members of the Solanaceae family [PMID 15377227, 12692338], such as potato [PMID 12692338]. In Arabidopsis this level rises when upstream enzymatic activities are disrupted [PMID 12215500, 11319028, 15078327, 12100483]. While our knowledge of the major sterol biosynthesis pathway in plants (see plant sterol biosynthesis I) has benefitted greatly from the study of Arabidopsis thaliana and the accumulated intermediates that form when key biosynthetic enzymes are inactivated through mutation, this research has not fully clarified the path of cholesterol biosynthesis in this species. Similar questions remain about the biosynthesis of cholesterol in other plant species. For example, alternative pathways that utilize lanosterol may exist [PMID 19139393]. However, the steps depicted in this pathway involve the same sequence of enzymatic modifications described in plant sterol biosynthesis I and may involve many of the same enzymes.
